EMBL GEMs Arthrobacter globiformis NBRC 12137, a genome-scale metabolic model of Arthrobacter globiformis NBRC 12137: subsystems with one or two reactions
The model file names no subsystems; reactions are grouped by the subsystem or pathway that their identifiers have in BiGG, VMH, KEGG or MetaCyc, so a group may be only a fragment of its pathway.

- Coenzyme A + 3-Oxoadipyl-CoA => Acetyl-CoA + Succinyl-CoA in the cytosol. 3-oxoadipyl-CoA thiolase (EC 2.3.1.174), encoded by ARGLB_RS00520.
Subsystem: Benzoate degradation

- 4-Aminobutanal + H2O + Nicotinamide adenine dinucleotide phosphate => 4-Aminobutanoate + 2 H+ + Nicotinamide adenine dinucleotide phosphate - reduced in the cytosol. 4-Aminobutyraldehyde:NAD+ oxidoreductase (EC 1.2.1.3), encoded by exaC.
Subsystem: Urea cycle and metabolism of amino groups

- N-Acetyl-D-glucosamine 6-phosphate <=> N-Acetyl-D-glucosamine 1-phosphate in the cytosol. Phosphoacetylglucosamine mutase (EC 5.4.2.3), encoded by glmM.
Subsystem: Aminosugars metabolism

- ATP + Coenzyme A + Propionate (n-C3:0) => AMP + Propanoyl-CoA + Diphosphate in the cytosol. Acetyl-CoA synthase (propionate) (EC 6.2.1.17), encoded by acs or ARGLB_RS03755 or ARGLB_RS21485.
- Coenzyme A + Nicotinamide adenine dinucleotide + (S)-Methylmalonate semialdehyde => CO2 + Nicotinamide adenine dinucleotide - reduced + Propanoyl-CoA in the cytosol. (S)-Methylmalonate semialdehyde:NAD+ oxidoreductase (CoA-propanoylating) (EC 1.2.1.27), encoded by ARGLB_RS03520 or ARGLB_RS16405.
Subsystem: Propanoate metabolism

- Acetyl phosphate + H2O => Acetate + H+ + Phosphate in the cytosol. Acylphosphatase (2) (EC 3.6.1.7), encoded by ARGLB_RS16025.
Subsystem: Pyruvate Met

- DAMP + DATP <=> 2 DADP in the cytosol. Adenylate kinase (d form), encoded by WP_003803751.1.
- ATP + H+ + Sulfate => Adenosine 5'-phosphosulfate + Diphosphate in the cytosol. Sulfate adenylyltransferase (EC 2.7.7.4), encoded by cysD and WP_043419393.1.
Subsystem: Nucleotides

- 5-amino-1-(5-phospho-D-ribosyl)imidazole + H2O => 4-Amino-5-hydroxymethyl-2-methylpyrimidine + Glycolaldehyde + 0.5 O2 + Phosphate in the cytosol. 4 amino 5 hydroxymethyl 2 methylpyrimidine synthetase, encoded by thiC.
Subsystem: Coenzymes and prosthetic groups

- 5-amino-1-(5-phospho-D-ribosyl)imidazole + CO2 <=> 5-amino-1-(5-phospho-D-ribosyl)imidazole-4-carboxylate + H+ in the cytosol. Phosphoribosylaminoimidazole carboxylase (EC 4.1.1.21), encoded by WP_003797979.1 and ARGLB_RS08695.
Subsystem: IMP Biosynthesis

- Allantoin [extracellular space] + H+ [extracellular space] <=> Allantoin [cytosol] + H+ [cytosol]. Allantoin transport in via proton symport, encoded by WP_003803962.1.
- ATP + IDP => ADP + ITP in the cytosol. Nucleoside diphosphate kinase  ATPIDP (EC 2.7.4.6), encoded by ndk.
Subsystem: Purine metabolism

- 2-Demethylmenaquinone 8 + S-Adenosyl-L-methionine + H+ => S-Adenosyl-L-homocysteine + Menaquinol 8 in the cytosol. S-adenosylmethione:2-demthylmenaquinone methyltransferase (menaquinone 8), encoded by WP_083839674.1.
Subsystem: Ubiquinone Biosynthesis

- 199 H2O + Amylose (n=300 repeat units, alpha-1,4-glc) => 100 D-Glucose + 100 Maltose in the extracellular space. Amylose hydrolysis by alpha-1,4-amylase, encoded by ARGLB_RS08420.
Subsystem: Starch metabolism

- Beta-Alanine + Pyruvate <=> L-Alanine + Malonate semialdehyde in the cytosol. B alanine pyruvate aminotransferase (EC 2.6.1.18), no gene assigned.
Subsystem: beta-Alanine metabolism

- ATP [cytosol] + H2O [cytosol] + L-Arginine [extracellular space] => ADP [cytosol] + L-Arginine [cytosol] + H+ [cytosol] + Phosphate [cytosol]. L-arginine transport via ABC system (EC 3.6.3.21), encoded by ARGLB_RS15240 and ARGLB_RS15250 and ARGLB_RS17575.
- ATP [cytosol] + H2O [cytosol] + L-Lysine [extracellular space] => ADP [cytosol] + H+ [cytosol] + L-Lysine [cytosol] + Phosphate [cytosol]. L-lysine transport via ABC system (EC 3.6.3.21), encoded by ARGLB_RS15930.
Subsystem: ATP-driven transport

- Betaine aldehyde + H2O + Nicotinamide adenine dinucleotide phosphate => Glycine betaine + 2 H+ + Nicotinamide adenine dinucleotide phosphate - reduced in the cytosol. Betaine-aldehyde dehydrogenase (EC 1.2.1.8), encoded by ARGLB_RS06980 or ARGLB_RS22270.
Subsystem: Alternate Carbon and Nitrogen source, Amines and Polyamines Metabolism

- Nicotinamide adenine dinucleotide + R R 2 3 Butanediol <=> H+ + Nicotinamide adenine dinucleotide - reduced + R Acetoin in the cytosol. R R  butanediol dehydrogenase (EC 1.1.1.4), encoded by ARGLB_RS16200.
- CO2 + H2O <=> H+ + Bicarbonate in the cytosol. HCO3 equilibration reaction (EC 4.2.1.1), encoded by ARGLB_RS01300 or WP_050934362.1 (can also be spontaneous).
Subsystem: Butanoate metabolism

- H2O + Nicotinamide adenine dinucleotide + Benzaldehyde => 2 H+ + Nicotinamide adenine dinucleotide - reduced + Benzoate in the cytosol. Benzaldehyde dehydrogenase (EC 1.2.1.29), encoded by ARGLB_RS03465 or ARGLB_RS04045.
- H2O + Nicotinamide adenine dinucleotide + 4-Hydroxybenzaldehyde => 4-Hydroxybenzoate + 2 H+ + Nicotinamide adenine dinucleotide - reduced in the cytosol. VNDH 2 (EC 1.2.1.64), encoded by ARGLB_RS03465.
Subsystem: Aromatic Compound degradation

- Choline + Nicotinamide adenine dinucleotide => Betaine aldehyde + H+ + Nicotinamide adenine dinucleotide - reduced in the cytosol. Choline dehydrogenase (EC 1.1.1.1), encoded by ARGLB_RS08020 or betA or ARGLB_RS12905.
Subsystem: Other Amino Acid Metabolism

- 2-Dehydro-3-deoxy-D-gluconate [extracellular space] + H+ [extracellular space] <=> 2-Dehydro-3-deoxy-D-gluconate [cytosol] + H+ [cytosol]. 2-dehydro-3-deoxy-D-gluconate transport via proton symport, reversible, encoded by ARGLB_RS20325.
- H+ [extracellular space] + D-Sorbitol [extracellular space] => H+ [cytosol] + D-Sorbitol [cytosol]. D sorbitol transport in via proton symport, no gene assigned.
Subsystem: Secondary transporters

- (S)-Dihydroorotate + Menaquinone 6 <=> Orotate + Menaquinol 6 in the cytosol. DHORD3 (EC 1.3.3.1), encoded by ARGLB_RS07790.
Subsystem: UTP/CTP de novo Synthesis

- Coenzyme A + 2 H2O + 1,2-Dihydroxy-1,2-dihydrophenylacetyl-CoA => (3S)-3-Hydroxyadipyl-CoA + Acetyl-CoA + H+ + H2 in the cytosol. 1,2-Dihydroxy-1,2-dihydrophenylacetyl-CoA Hydratase/Isomerase/Ketothiolase complex, encoded by paaZ and ARGLB_RS00520 and ARGLB_RS11750.
Subsystem: Phenylacetyl-CoA pathway

- Formate + Nicotinamide adenine dinucleotide => CO2 + Nicotinamide adenine dinucleotide - reduced in the cytosol. Formate dehydrogenase (EC 1.2.1.2), encoded by ARGLB_RS01765 and fdhD.
Subsystem: Methane metabolism

- O2 + Flavin mononucleotide reduced + Hexanesulfonate => FMN + H+ + H2O + Sulfite + Hexanal in the cytosol. FMN dependent monooxygenase  hexanesulfonate, encoded by ARGLB_RS05865.
- O2 + Taurine + Flavin mononucleotide reduced => FMN + H+ + H2O + Sulfite + Aminoacetaldehyde in the cytosol. FMN dependent monooxygenase  taurine, encoded by ARGLB_RS05865.
Subsystem: Phosphate and sulfur

- Flavin adenine dinucleotide oxidized [cytosol] + D-Gluconate [periplasm] <=> Flavin adenine dinucleotide reduced [cytosol] + 2-Dehydro-D-gluconate [periplasm]. GADktpp (EC 1.1.99.3), no gene assigned.
Subsystem: Glycolysis

- 5,6,7,8-Tetrahydrofolate + S Aminomethyldihydrolipoylprotein => 5,10-Methylenetetrahydrofolate + Ammonium + Dihydrolipolprotein in the cytosol. Glycine cleavage complex (EC 2.1.2.10), encoded by gcvT.
Subsystem: One carbon pool by folate

- 3 H2O + Beta-1,3/1,4-glucan (Barley, n=4, Glc beta1->3,4 Glc) => 4 D-Glucose in the cytosol. Glucan hydrolysis by beta-1,4- and beta-1,3 glucosidase, encoded by ARGLB_RS00815.
- 5 H2O + Beta-1,3/1,4-glucan (Barley, n=6, Glc beta1->3,4 Glc) => 6 D-Glucose in the cytosol. Glucan hydrolysis by beta-1,4- and beta-1,3 glucosidase, encoded by ARGLB_RS00815.
Subsystem: Glucan Metabolism

- Glycolate + O2 => Glyoxylate + Hydrogen peroxide in the cytosol. Glycolate oxidase (EC 1.1.3.15), encoded by ARGLB_RS01895.
- Glyoxylate + H2O + Nicotinamide adenine dinucleotide => 2 H+ + Nicotinamide adenine dinucleotide - reduced + Oxalate in the cytosol. Glyoxylate oxidase, encoded by ARGLB_RS06605 or exaC.
Subsystem: Glyoxylate and dicarboxylate metabolism

- 1124 H2O + Glycogen (n=1500 repeat units) (glc alpha 1,4/6 glc) => 750 D-Glucose + 375 Maltose in the extracellular space. Glycogen hydrolysis by samylases, encoded by ARGLB_RS08420.
Subsystem: Glycogen Metabolism

- Hydroxymethylglutaryl CoA => Acetoacetate + Acetyl-CoA in the cytosol. Hydroxymethylglutaryl-CoA lyase (EC 4.1.3.4), encoded by ARGLB_RS12145 or ARGLB_RS19680.
Subsystem: Terpenoid backbone biosynthesis

- Isocitrate + Nicotinamide adenine dinucleotide <=> 2-Oxoglutarate + CO2 + Nicotinamide adenine dinucleotide - reduced in the cytosol. Isocitrate dehydrogenase (NAD) (EC 1.1.1.41), encoded by ARGLB_RS06795.
Subsystem: Citrate cycle (TCA cycle)

- H+ [extracellular space] + Isocitrate [extracellular space] <=> H+ [cytosol] + Isocitrate [cytosol]. Isocitrate transport inout via proton symport, encoded by ARGLB_RS10505.
Subsystem: ICIT transport

- Acetyl-CoA + 20 H+ + 7 Malonyl-CoA + 14 Nicotinamide adenine dinucleotide phosphate - reduced => 7 CO2 + 8 Coenzyme A + 6 H2O + Hexadecanoate (n-C16:0) + 14 Nicotinamide adenine dinucleotide phosphate in the cytosol. B-ketoacyl synthetase (palmitate, n-C16:0) (EC 2.3.1.85), encoded by ARGLB_RS19315 and fabF.
Subsystem: Fatty acid elongation

- Potassium [cytosol] + H+ [extracellular space] => H+ [cytosol] + Potassium [extracellular space]. Potassium transport out via proton antiport, encoded by ARGLB_RS13240 or ARGLB_RS13245 or ARGLB_RS13250 or ARGLB_RS20790.
- Nitrite [cytosol] => Nitrite [extracellular space]. Nitrite transport, extracellular, encoded by ARGLB_RS10315.
Subsystem: Channel-type facilitator

- H2O + Laminaribiose => 2 D-Glucose in the cytosol. Laminaribiase, encoded by ARGLB_RS00815.
Subsystem: Laminarine Metabolism

- H+ + Nicotinamide adenine dinucleotide phosphate - reduced + 0.5 O2 => H2O + Nicotinamide adenine dinucleotide phosphate in the cytosol. Mehler reaction (EC 1.6.3.2), encoded by ARGLB_RS00110.
Subsystem: Photosynthesis

- D-Glucose 6-phosphate => 1D-myo-Inositol 1-phosphate in the cytosol. Myo Inositol 1 phosphate synthase (EC 5.5.1.4), encoded by ARGLB_RS11460 or ARGLB_RS12130 or ARGLB_RS18260.
Subsystem: Inositol phosphate metabolism

- Coenzyme A + Nicotinamide adenine dinucleotide + Propanal <=> H+ + Nicotinamide adenine dinucleotide - reduced + Propanoyl-CoA in the cytosol. Methylmalonate-semialdehyde dehydrogenase (propanol) (EC 1.2.1.87), encoded by ARGLB_RS03805.
Subsystem: 1 2 Propanediol Catabolism

- Coenzyme A + Malonate semialdehyde + Nicotinamide adenine dinucleotide => Acetyl-CoA + CO2 + Nicotinamide adenine dinucleotide - reduced in the cytosol. Methylmalonate-semialdehyde dehydrogenase (malonic semialdehyde) (EC 1.2.1.27), encoded by ARGLB_RS03520 or ARGLB_RS03805 or ARGLB_RS16405.
Subsystem: Inositol Metabolism

- Maltoheptaose => Maltooligosyltrehalose in the cytosol. MOTS, encoded by treY.
- H2O + Maltooligosyltrehalose => Maltopentaose + Trehalose in the cytosol. MOTH, encoded by treZ.
Subsystem: Sugar Metabolism

- H+ + Nicotinate + 5-Phospho-alpha-D-ribose 1-diphosphate => Nicotinate D-ribonucleotide + Diphosphate in the cytosol. NAPRTase (EC 2.4.2.11), encoded by ARGLB_RS16695.
Subsystem: Nicotinate and nicotinamide metabolism

- H+ + Ammonia <=> Ammonium in the cytosol. Ammomnium proton dissociation, spontaneous (no gene).
Subsystem: Other

- ATP + H2O => ADP + H+ + Phosphate in the cytosol. Nucleoside-triphosphatase (ATP) (EC 3.6.4.9), encoded by arc or dnaK or rsgA or rsgA.
- ATP + H2O => ADP + H+ + Phosphate in the cytosol. ATP maintenance requirement (EC 3.6.1.15, 3.6.1.3, 3.6.1.5), spontaneous (no gene).
Subsystem: Biomass and maintenance functions

- Chorismate + Ammonium => 4-amino-4-deoxychorismate + H2O in the cytosol. PABB (EC 2.6.1.85), encoded by pabB.
Subsystem: Folate biosynthesis

- H+ + Pyruvate + Lipoamide => CO2 + S-Acetyldihydrolipoamide in the cytosol. Pyruvate dehydrogenase (lipoamide) (EC 1.2.4.1), encoded by pdhA and ARGLB_RS20055.
- Coenzyme A + S-Acetyldihydrolipoamide <=> Acetyl-CoA + Dihydrolipoamide in the cytosol. Pyruvate dehydrogenase (dihydrolipoamide) reversible (EC 2.3.1.12), no gene assigned.
Subsystem: Gluconeogenesis

- H2 + O2 + Phenylacetyl-CoA => 1,2-Dihydroxy-1,2-dihydrophenylacetyl-CoA in the cytosol. Phenylacetyl-CoA oxygenase/reductase, encoded by paaA and paaB and paaC and paaE and paaD.
Subsystem: Phenylalanine metabolism

- ATP + Diphosphate => ADP + Inorganic triphosphate in the cytosol. Polyphosphate kinase, encoded by ARGLB_RS14635 or ARGLB_RS17945.
- ATP + Phosphate => ADP + Diphosphate in the cytosol. Polyphosphate kinase, encoded by ARGLB_RS17945.
Subsystem: Respiration

- D-4'-Phosphopantothenate + ATP + L-Cysteine => N-((R)-4-Phosphopantothenoyl)-L-cysteine + AMP + H+ + Diphosphate in the cytosol. 4'-Phosphopantothenate:L-cysteine ligase (EC 6.3.2.5), encoded by coaBC.
Subsystem: CoA Biosynthesis

- O2 + Pyridoxine => Hydrogen peroxide + Pyridoxal in the cytosol. Pyridoxine oxidase (EC 1.4.3.5), no gene assigned.
Subsystem: Vitamin B6 metabolism

- H2O + Raffinose => D-Fructose + Melibiose in the periplasm. Raffinose hydrolase (EC 3.2.1.26), no gene assigned.
Subsystem: Alternate Carbon source

- Isochorismate + Succinic semialdehyde => 2-Succinyl-6-hydroxy-2,4-cyclohexadiene-1-carboxylate + Pyruvate in the cytosol. SHCHCS, encoded by menD.
- Fe2+ + Sirohydrochlorin 2 => 2 H+ + Siroheme in the cytosol. SHCHF2, encoded by cobA.
Subsystem: Cofactor Metabolism

- H+ + Nicotinamide adenine dinucleotide phosphate - reduced + Succinyl-CoA <=> Coenzyme A + Nicotinamide adenine dinucleotide phosphate + Succinic semialdehyde in the cytosol. Succinyl-coA reductase (NADPH) (EC 1.2.1.76), encoded by ARGLB_RS04705.
Subsystem: Oxidoreduction of electron transfer metabolites

- ATP [cytosol] + H2O [cytosol] + Succinate [extracellular space] => ADP [cytosol] + H+ [cytosol] + Phosphate [cytosol] + Succinate [cytosol]. Succinate transport via ABC system, encoded by ARGLB_RS12380.
Subsystem: SUCC transport

- Hydrogen peroxide + Reduced thioredoxin => 2 H2O + Oxidized thioredoxin in the cytosol. Hydrogen peroxide reductase (thioredoxin) (EC 1.11.1.16), encoded by (trxA and bcp) or (trxA and bcp).
Subsystem: Cofactor and Prosthetic Group Metabolism

- 2-Oxoglutarate + L-Tryptophan <=> L-Glutamate + Indolepyruvate in the cytosol. Tryptophan transaminase (EC 2.6.1.27), encoded by ARGLB_RS15865 or ARGLB_RS17880 or ARGLB_RS19090 or WP_043417785.1 or WP_083839673.1.
Subsystem: Tryptophan metabolism

- H2O + UDP-N-acetyl-D-glucosamine => N-Acetyl-D-mannosamine + H+ + UDP in the cytosol. UDP-N-acetyl-D-glucosamine 2-epimerase (Hydrolysis) (EC 5.1.3.7), encoded by wecB.
Subsystem: Aminosugar metabolism

- 2 H+ + H2O + Urea => CO2 + 2 Ammonium in the cytosol. Urease (EC 3.5.1.5), encoded by ureC and ARGLB_RS04535 and ARGLB_RS04540.
Subsystem: UREA CYCLE

- 2 H2O + Xylotriose <=> 3 D-Xylose in the cytosol. Exo-xylosidase, encoded by ARGLB_RS00815.
- H2O + Xylobiose <=> 2 D-Xylose in the cytosol. Exo-xylosidase, encoded by ARGLB_RS00815.
Subsystem: Xylan Metabolism